A KEGG organism pathway
Organism: Termitidicoccus mucosus (Prokaryotes > Bacteria > Verrucomicrobiota > Termitidicoccus)
Derived from the reference map by orthology, which does not show that the pathway is active here.

[Reaction sequence 1 (genes listed for only part of it)]
1. D-Glyceraldehyde 3-phosphate + Pyruvate <=> 1-Deoxy-D-xylulose 5-phosphate. Pyruvate + D-Glyceraldehyde 3-phosphate <=> 1-Deoxy-D-xylulose 5-phosphate + CO2 (R05636, EC 2.2.1.7). Catalysed by 1-deoxy-D-xylulose-5-phosphate synthase: dxs (OH491_02680).
2. 1-Deoxy-D-xylulose 5-phosphate => 2-C-Methyl-D-erythritol 4-phosphate. 2-C-Methyl-D-erythritol 4-phosphate + NADP+ <=> 1-Deoxy-D-xylulose 5-phosphate + NADPH + H+ (R05688, EC 1.1.1.267). Catalysed by 1-deoxy-D-xylulose-5-phosphate reductoisomerase: dxr (OH491_21655).
3. 2-C-Methyl-D-erythritol 4-phosphate => 4-(Cytidine 5'-diphospho)-2-C-methyl-D-erythritol. 2-C-Methyl-D-erythritol 4-phosphate + CTP <=> 4-(Cytidine 5'-diphospho)-2-C-methyl-D-erythritol + Diphosphate (R05633, EC 2.7.7.60). Catalysed by 2-C-methyl-D-erythritol 4-phosphate cytidylyltransferase: ispD (OH491_08730).
4. 4-(Cytidine 5'-diphospho)-2-C-methyl-D-erythritol => 2-Phospho-4-(cytidine 5'-diphospho)-2-C-methyl-D-erythritol. 4-(Cytidine 5'-diphospho)-2-C-methyl-D-erythritol + ATP <=> 2-Phospho-4-(cytidine 5'-diphospho)-2-C-methyl-D-erythritol + ADP (R05634, EC 2.7.1.148). Catalysed by 4-diphosphocytidyl-2-C-methyl-D-erythritol kinase: OH491_02715.
5. 2-Phospho-4-(cytidine 5'-diphospho)-2-C-methyl-D-erythritol => 2-C-Methyl-D-erythritol 2,4-cyclodiphosphate. 2-Phospho-4-(cytidine 5'-diphospho)-2-C-methyl-D-erythritol <=> 2-C-Methyl-D-erythritol 2,4-cyclodiphosphate + CMP (R05637, EC 4.6.1.12). Catalysed by 2-C-methyl-D-erythritol 2,4-cyclodiphosphate synthase: ispF (OH491_08735).
6. 2-C-Methyl-D-erythritol 2,4-cyclodiphosphate => 1-Hydroxy-2-methyl-2-butenyl 4-diphosphate. 2-C-Methyl-D-erythritol 2,4-cyclodiphosphate + 2 Reduced ferredoxin <=> 1-Hydroxy-2-methyl-2-butenyl 4-diphosphate + H2O + 2 Oxidized ferredoxin (R08689, EC 1.17.7.1). Catalysed by (E)-4-hydroxy-3-methylbut-2-enyl-diphosphate synthase: ispG (OH491_03520). Alternatively: 1-Hydroxy-2-methyl-2-butenyl 4-diphosphate + H2O + Oxidized flavodoxin <=> 2-C-Methyl-D-erythritol 2,4-cyclodiphosphate + Reduced flavodoxin (R10859, EC 1.17.7.3). Catalysed by (E)-4-hydroxy-3-methylbut-2-enyl-diphosphate synthase: ispG.
7. 1-Hydroxy-2-methyl-2-butenyl 4-diphosphate => Isopentenyl diphosphate. 1-Hydroxy-2-methyl-2-butenyl 4-diphosphate + 2 Reduced ferredoxin + 2 H+ <=> Isopentenyl diphosphate + 2 Oxidized ferredoxin + H2O (R05884, EC 1.17.7.4). Catalysed by 4-hydroxy-3-methylbut-2-en-1-yl diphosphate reductase: ispH (OH491_00745).
8. Isopentenyl diphosphate <=> Dimethylallyl diphosphate. Reaction R01123. No gene is listed for this step.

[Reaction sequence 2]
1. Dimethylallyl diphosphate + Isopentenyl diphosphate => Geranyl diphosphate. Dimethylallyl diphosphate + Isopentenyl diphosphate <=> Diphosphate + Geranyl diphosphate (R01658, EC 2.5.1.1). Catalysed by geranylgeranyl diphosphate synthase, type II: OH491_08945.
2. Geranyl diphosphate + Isopentenyl diphosphate => trans,trans-Farnesyl diphosphate. Geranyl diphosphate + Isopentenyl diphosphate <=> Diphosphate + trans,trans-Farnesyl diphosphate (R02003, EC 2.5.1.10). Catalysed by geranylgeranyl diphosphate synthase, type II: OH491_08945.
3. trans,trans-Farnesyl diphosphate + Isopentenyl diphosphate => Geranylgeranyl diphosphate. trans,trans-Farnesyl diphosphate + Isopentenyl diphosphate <=> Diphosphate + Geranylgeranyl diphosphate (R02061, EC 2.5.1.29). Catalysed by geranylgeranyl diphosphate synthase, type II: OH491_08945.

[Further reactions]
1-Hydroxy-2-methyl-2-butenyl 4-diphosphate => Dimethylallyl diphosphate. Dimethylallyl diphosphate + 2 Oxidized ferredoxin + H2O <=> 1-Hydroxy-2-methyl-2-butenyl 4-diphosphate + 2 Reduced ferredoxin + 2 H+ (R08210, EC 1.17.7.4). Catalysed by 4-hydroxy-3-methylbut-2-en-1-yl diphosphate reductase: ispH.
trans,trans-Farnesyl diphosphate => di-trans,poly-cis-Undecaprenyl diphosphate. trans,trans-Farnesyl diphosphate + 8 Isopentenyl diphosphate <=> di-trans,poly-cis-Undecaprenyl diphosphate + 8 Diphosphate (R06447, EC 2.5.1.31). Catalysed by undecaprenyl diphosphate synthase: OH491_21665.
trans,trans-Farnesyl diphosphate => all-trans-Octaprenyl diphosphate. trans,trans-Farnesyl diphosphate + 5 Isopentenyl diphosphate <=> all-trans-Octaprenyl diphosphate + 5 Diphosphate (R09248, EC 2.5.1.90). Catalysed by octaprenyl-diphosphate synthase: OH491_05445.
S-Farnesyl protein => Protein C-terminal S-farnesyl-L-cysteine. S-Farnesyl protein + H2O <=> Protein C-terminal S-farnesyl-L-cysteine + Peptide (R09845, EC 3.4.24.84). Catalysed by STE24 endopeptidase: OH491_07675.

The pathway described above: Terpenoid backbone biosynthesis - Termitidicoccus mucosus
KEGG pathway tmv00900
Class: Metabolism > Metabolism of terpenoids and polyketides
